Disease: Coxa Valga
Species: Mus musculus
Database: Rat Genome Database disease ontology annotations
Description: Hip deformity in which the angle between the femoral neck and its shaft is increased. It may be congenital, acquired, or developmental.
Identifier: DOID:9003703
Synonyms: Acquired Coxa Valga; acquired coxa valgas; Acquired Coxa Valgus; Congenital Coxa Valga; Congenital Coxa Valgas; Congenital Coxa Valgus
Parent terms: is a bone disease; is a Bone Retroversion
Evidence codes: ISO sequence orthology

Genes annotated directly (17):
- Afg2a (AFG2 AAA ATPase homolog A): ISO from ClinVar PMID:25741868
- Fars2 (phenylalanine-tRNA synthetase 2, mitochondrial): ISO from ClinVar PMID:25741868
- Atp7a (ATPase, copper transporting, alpha polypeptide): ISO from ClinVar PMID:18414213
- Fancb (Fanconi anemia, complementation group B): ISO from ClinVar PMID:25741868
- Pura (purine rich element binding protein A): ISO from ClinVar PMID:25741868
- Tcf4 (transcription factor 4): ISO from ClinVar PMID:16199547
- Nexmif (neurite extension and migration factor): ISO from ClinVar PMID:28492532
- Zdhhc9 (zinc finger, DHHC domain containing 9): ISO from ClinVar
- Fn1 (fibronectin 1): ISO from ClinVar PMID:25741868
- Ahcy (S-adenosylhomocysteine hydrolase): ISO from ClinVar PMID:25741868
- Morc2a (microrchidia 2A): ISO from ClinVar PMID:25741868
- Kcnq3 (potassium voltage-gated channel, subfamily Q, member 3): ISO from ClinVar PMID:28492532
- Setd5 (SET domain containing 5): ISO from ClinVar PMID:25741868
- Iars2 (isoleucine-tRNA synthetase 2, mitochondrial): ISO from ClinVar PMID:25741868
- Ext1 (exostosin glycosyltransferase 1): ISO from ClinVar PMID:25741868
- Pex6 (peroxisomal biogenesis factor 6): ISO from ClinVar PMID:15542397
- Cacna1c (calcium channel, voltage-dependent, L type, alpha 1C subunit): ISO from ClinVar PMID:25741868
